One subsystem of KBase model GCF_000008645.1, a genome-scale metabolic model of Methanothermobacter thermautotrophicus str. Delta H: 8 reactions and 10 genes.
The model file names no subsystems; reactions are grouped by the subsystem or pathway that their identifiers have in BiGG, VMH, KEGG or MetaCyc, so a group may be only a fragment of its pathway.

reaction | equation | compartment | EC | gene rule | PMID
L-Citrulline:L-aspartate ligase (AMP-forming) | ATP + L-Aspartate + Citrulline ⇌ PPi + AMP + 2 H+ + L-Argininosuccinate | cytosol | 6.3.4.5 | MTH_RS05985 | -
2-(Nomega-L-arginino)succinate arginine-lyase (fumarate-forming) | L-Argininosuccinate ⇌ L-Arginine + Fumarate | cytosol | 4.3.2.1 | argH [MTH_RS01240] | -
L-Alanine:NAD+ oxidoreductase (deaminating) | NADH + NH3 + Pyruvate + H+ → H2O + NAD + L-Alanine | cytosol | 1.4.1.1 | - | -
L-aspartate:L-glutamine amido-ligase (AMP-forming) | H2O + ATP + L-Aspartate + L-Glutamine → PPi + AMP + L-Glutamate + 2 H+ + L-Asparagine | cytosol | 6.3.5.4 | asnB [MTH_RS01915] | -
L-glutamine:D-fructose-6-phosphate isomerase (deaminating) | L-Glutamine + D-fructose-6-phosphate ⇌ L-Glutamate + D-Glucosamine phosphate | cytosol | 2.6.1.16 | glmS [MTH_RS00780] | -
L-Glutamate:ammonia ligase (ADP-forming) | ATP + NH3 + L-Glutamate → ADP + Phosphate + L-Glutamine + H+ | cytosol | 6.3.1.2 | glnA [MTH_RS07515] | -
L-Glutamate:NADP+ oxidoreductase (transaminating) | NADP + 2 L-Glutamate ⇌ NADPH + 2-Oxoglutarate + L-Glutamine + H+ | cytosol | 1.4.1.13 | MTH_RS00465 and MTH_RS00885 | -
L-Aspartate:2-oxoglutarate aminotransferase | 2-Oxoglutarate + L-Aspartate ⇌ L-Glutamate + Oxaloacetate | cytosol | 2.6.1.1 | gntC [MTH_RS09075] and MTH_RS08110 and hisC [MTH_RS07600] | -

Subsystem: Alanine, aspartate and glutamate metabolism